MapMan bin: Photosynthesis > photophosphorylation > photosystem II > assembly > assembly factor (PAM68)
Species: Durio zibethinus
Database: MapMan bin assignment (PLAZA 5.0)
Identifier: 1.1.1.3.14
Parent bin: Photosynthesis > photophosphorylation > photosystem II > assembly

Genes assigned to this bin (3):
- Duzib205G0845
- Duzib084G1422
- Duzib205G1896
